UMP biosynthesis via salvage pathway in Hyperthermus butylicus DSM 5456

Class: Pyrimidine metabolism. Proteins placed by automatic annotation (unreviewed entries).

Sub-pathway: uracil from uridine (phosphorylase route)
Step 1 of 1: uridine phosphorylase (EC 2.4.2.3); pyrimidine-nucleoside phosphorylase (EC 2.4.2.2). Genes: Hbut_0092 (A2BJ06)
  uridine + phosphate = alpha-D-ribose 1-phosphate + uracil [RHEA:24388]
